# Carbapenem biosynthesis - Taurinivorans muris
KEGG pathway tmur00332
Organism: Taurinivorans muris (Prokaryotes > Bacteria > Thermodesulfobacteriota > Taurinivorans)
Genes are placed on KEGG's reference pathway by orthology. The organism may not use every step.
Class: Metabolism > Biosynthesis of other secondary metabolites

Carbapenems are broad-spectrum beta-lactam antibiotics, which are often considered as the antibiotics of last resort. A naturally occurring carbapenem, thienamycin, was first discovered in Streptomyces cattleya. This diagram shows how a simple carbapenem, carbapenem-3-carboxylate, is synthesized from malonyl-CoA and pyrroline-5-carboxylate. For structurally complex carbapenems, such as thienamycin, olivanic acid, epi-thienamycin and carbapenems of the OA-6129 group, uncertainty remains about the mechanism and timing for the inversion of the C-5 carbapenam bridgehead, the desaturation of the C-2/C-3 bond and the attachment of the C-2 and C-6 side chains.

## Reactions
L-Glutamate => L-Glutamyl 5-phosphate. ATP + L-Glutamate <=> ADP + L-Glutamyl 5-phosphate (R00239, EC 2.7.2.11). Catalysed by glutamate 5-kinase: proB (JBF11_00660).
L-Glutamyl 5-phosphate => L-Glutamate 5-semialdehyde. L-Glutamate 5-semialdehyde + Orthophosphate + NADP+ <=> L-Glutamyl 5-phosphate + NADPH + H+ (R03313, EC 1.2.1.41). Catalysed by glutamate-5-semialdehyde dehydrogenase: JBF11_04645.
